Beta-alanine metabolism in Anaerococcus jeddahensis DSM 100537
Subsystem of AGORA2 Anaerococcus jeddahensis DSM 100537, a genome-scale metabolic model of Anaerococcus jeddahensis DSM 100537, version 2.01. It holds 4 reactions and 2 genes.

reaction | equation | compartment | EC | gene rule | PMID
Aminobutyraldehyde Dehydrogenase | 4-Aminobutanal + H2O + NAD+ => 4-Aminobutanoate + 2 H+ + NADH | cytosol | 1.2.1.-, 1.2.1.19, 1.2.1.3 | BN2087_RS05740 | -
4-Aminobutyraldehyde:nad[c]+ oxidoreductase | 4-Aminobutanal + H2O + NADP+ <=> 4-Aminobutanoate + 2 H+ + NADPH | cytosol | 1.2.1.3 | BN2087_RS05740 | -
Aspartate 1-Decarboxylase | L-aspartate + H+ => beta-alanine + CO2 | cytosol | 4.1.1.11, 4.1.1.15 | BN2087_RS00830 | -
Beta-Aminopropion Aldehyde:NAD+ Oxidoreductase | beta-Aminopropion aldehyde + H2O + NAD+ => beta-alanine + 2 H+ + NADH | cytosol | - | BN2087_RS05740 | -